Organism: Arabidopsis thaliana
Source: MapMan bin assignment (MapMan store resource 532)

Subgroup 1 (25):
GATA19, GATA6, GATA17, GATA5, GATA12, CGA1, AT4G16141, GNC, GATA3, MNP, GATA10, GATA9, GATA15, GATA4, GATA7, GATA13, GATA2, GATA14, GATA20, BME3, GATA23, GATA16, GATA1, GATA29, GATA11

Subgroup 2 (3):
ZML2, ZIM, ZML1

Subgroup 3 (2):
GATA26, GATA27

MapMan bin: RNA biosynthesis > transcriptional regulation > C2C2 transcription factor superfamily > GATA trancription factor families
Identifier: 15.5.1.3
Parent bin: RNA biosynthesis > transcriptional regulation > C2C2 transcription factor superfamily
Child terms with annotated genes: RNA biosynthesis > transcriptional regulation > C2C2 transcription factor superfamily > GATA trancription factor families > transcription factor (A/B-GATA) (25); RNA biosynthesis > transcriptional regulation > C2C2 transcription factor superfamily > GATA trancription factor families > transcription factor (C-GATA) (3); RNA biosynthesis > transcriptional regulation > C2C2 transcription factor superfamily > GATA trancription factor families > transcription factor (D-GATA) (2)
